Betaine biosynthesis via choline pathway in Oreotrochilus melanogaster

Class: Amine and polyamine biosynthesis. Proteins placed by automatic annotation (unreviewed entries).

Sub-pathway: betaine aldehyde from choline (cytochrome c reductase route)
Step 1 of 1: choline dehydrogenase (EC 1.1.99.1). Genes: Chdh (OREMEL_R05317, A0A7L3N262)
  choline + A = betaine aldehyde + AH2 [RHEA:17433]
